PLTP: predicted functional interactions
Reactome functional interaction network. Organism: Homo sapiens.

- PLTP has a predicted functional interaction (classifier score) with APOA2 (0.90).